A pathway in Bos taurus.

Steps of the pathway:
- Low AMP/ATP (BMP8A, Nicotine, 3,3',5'-Triiodothyronine, Estradiol-17beta, GCG) inhibits Hypothalamic AMPK (PRKAG2, PRKAG3, PRKAA1, PRKAA2, PRKAB1, PRKAB2, PRKAG1) (dashed line)
- Hypothalamic AMPK (PRKAG2, PRKAG3, PRKAA1, PRKAA2, PRKAB1, PRKAB2, PRKAG1) inhibits L-noradrenaline (dashed line)
- L-noradrenaline binds (ADCY1, ADCY2, ADCY3, ADCY5, ADCY6, ADCY7, ADCY8, ADCY9, ADCY4, ADCY10)
- (ADCY1, ADCY2, ADCY3, ADCY5, ADCY6, ADCY7, ADCY8, ADCY9, ADCY4, ADCY10) leads to cAMP [brown or beige adipocyte]
- cAMP [brown or beige adipocyte] leads to (PRKACA, PRKACB, PRKACG)
- (PRKACA, PRKACB, PRKACG) leads to PLIN1 {P} [brown or beige adipocyte]
- (PRKACA, PRKACB, PRKACG) leads to LIPE {P} [brown or beige adipocyte]
- (PRKACA, PRKACB, PRKACG) leads to MAP3K5 {P} [brown or beige adipocyte]
- (PRKACA, PRKACB, PRKACG) leads to (CREB3, CREB1, CREB3L4, CREB3L2, CREB3L3, CREB3L1, CREB5)
- (PRKACA, PRKACB, PRKACG) leads to (KDM3B, KDM3A)
- PLIN1 {P} [brown or beige adipocyte] leads to LIPE {P} [brown or beige adipocyte] (dashed line)
- MAP3K5 {P} [brown or beige adipocyte] leads to MAP2K3 {P} [brown or beige adipocyte]
- MAP2K3 {P} [brown or beige adipocyte] leads to (MAPK14 {P}, MAPK11 {P}, MAPK13 {P}, MAPK12 {P})
- (MAPK14 {P}, MAPK11 {P}, MAPK13 {P}, MAPK12 {P}) leads to ATF2 [nucleus]
- (MAPK14 {P}, MAPK11 {P}, MAPK13 {P}, MAPK12 {P}) leads to PPARGC1A [nucleus]
- ATF2 [nucleus] -> FGF21 [nucleus] (transcription/translation)
- ATF2 [nucleus] -> PPARGC1A [nucleus] (transcription/translation)
- ATF2 [nucleus] -> UCP1 [nucleus] (transcription/translation)
- ATF2 [nucleus] -> PRDM16:ZNF516:KDM1A complex (transcription/translation)
- FGF21 [nucleus] leads to FGF21 (dashed line)
- FGF21 binds FGFR1
- UCP1 [nucleus] leads to UCP1 [mitochondria] (dashed line)
- UCP1 [mitochondria] leads to Heat [mitochondria]
- PRDM16:ZNF516:KDM1A complex -> UCP1 [nucleus] (transcription/translation)
- (CREB3, CREB1, CREB3L4, CREB3L2, CREB3L3, CREB3L1, CREB5) -> ARID1B:PPARG:ACTL6B:ACTB:SMARCA2:SMARCA4:SMARCB1:SMARCC1:SMARCC2:SMARCD1:SMARCD2:SMARCD3:SMARCE1:ACTG1:DPF3:DPF1:ARID1A:ACTL6A complex (transcription/translation)
- (CREB3, CREB1, CREB3L4, CREB3L2, CREB3L3, CREB3L1, CREB5) -> PRDM16:ZNF516:KDM1A complex (transcription/translation)
- ARID1B:PPARG:ACTL6B:ACTB:SMARCA2:SMARCA4:SMARCB1:SMARCC1:SMARCC2:SMARCD1:SMARCD2:SMARCD3:SMARCE1:ACTG1:DPF3:DPF1:ARID1A:ACTL6A complex -> UCP1 [nucleus] (transcription/translation)
- (KDM3B, KDM3A) -- ARID1B:PPARG:ACTL6B:ACTB:SMARCA2:SMARCA4:SMARCB1:SMARCC1:SMARCC2:SMARCD1:SMARCD2:SMARCD3:SMARCE1:ACTG1:DPF3:DPF1:ARID1A:ACTL6A complex
- Cold overfeeding leads to Hypothalamus (dashed line)
- Hypothalamus leads to Sympathetic nervous system (dashed line)
- Sympathetic nervous system leads to L-noradrenaline (dashed line)
- (2-Arachidonoylglycerol, Arachidonylethanolamide, Endocannabinoids) binds CNR1
- CNR1 inhibits (ADCY1, ADCY2, ADCY3, ADCY5, ADCY6, ADCY7, ADCY8, ADCY9, ADCY4, ADCY10)
- (ANP, BNP) binds NPR1
- NPR1 leads to cGMP [brown or beige adipocyte]
- cGMP [brown or beige adipocyte] leads to (PRKG1, PRKG2)
- (PRKG1, PRKG2) leads to PLIN1 {P} [brown or beige adipocyte]
- (PRKG1, PRKG2) leads to LIPE {P} [brown or beige adipocyte]
- (PRKG1, PRKG2) leads to (MAPK14 {P}, MAPK11 {P}, MAPK13 {P}, MAPK12 {P})
- ADRB3 leads to GNAS [brown or beige adipocyte]
- GNAS [brown or beige adipocyte] leads to (ADCY1, ADCY2, ADCY3, ADCY5, ADCY6, ADCY7, ADCY8, ADCY9, ADCY4, ADCY10)
- (KLB, FGFR1) leads to FRS2
- FRS2 leads to GRB2 [brown or beige adipocyte]
- GRB2 [brown or beige adipocyte] leads to (SOS1, SOS2 (L2HGDH))
- (SOS1, SOS2 (L2HGDH)) leads to (HRAS, KRAS, NRAS)
- (HRAS, KRAS, NRAS) leads to (RPS6KA1, RPS6KA6, RPS6KA2, RPS6KA3) (dashed line)
- (RPS6KA1, RPS6KA6, RPS6KA2, RPS6KA3) inhibits (TSC1 {P}, TSC2 {P})
- (TSC1 {P}, TSC2 {P}) inhibits RHEB [brown or beige adipocyte]
- RHEB [brown or beige adipocyte] leads to mTORC1 (RPTOR, MTOR, MLST8, AKT1S1)
- mTORC1 (RPTOR, MTOR, MLST8, AKT1S1) leads to (RPS6KB1 {P}, RPS6KB2 {P})
- (RPS6KB1 {P}, RPS6KB2 {P}) leads to RPS6 {P} [brown or beige adipocyte]
- RPS6 {P} [brown or beige adipocyte] -> FGF21 [nucleus] (transcription/translation)
- RPS6 {P} [brown or beige adipocyte] -> UCP1 [nucleus] (transcription/translation)
- TG [brown or beige adipocyte] leads to DG [brown or beige adipocyte] (catalysed by PNPLA2 [brown or beige adipocyte]; dashed line)
- DG [brown or beige adipocyte] leads to MG [brown or beige adipocyte] (catalysed by LIPE {P} [brown or beige adipocyte]; dashed line)
- MG [brown or beige adipocyte] leads to Glycerol [brown or beige adipocyte] (catalysed by MGLL [brown or beige adipocyte]; dashed line)
- MG [brown or beige adipocyte] leads to Fatty acid [mitochondria] (dashed line)
- MG [brown or beige adipocyte] leads to Fatty acid [brown or beige adipocyte] (dashed line)
- Fatty acid [mitochondria] leads to UCP1 [mitochondria]
- Fatty acid [brown or beige adipocyte] leads to Acyl-CoA [brown or beige adipocyte] (catalysed by (ACSL1, ACSL3, ACSL4, ACSL5, ACSL6); dashed line)
- Acyl-CoA [brown or beige adipocyte] leads to Coenzyme A [brown or beige adipocyte] (catalysed by (CPT1A, CPT1B, CPT1C); dashed line)
- AKT1S1 [brown or beige adipocyte] inhibits RPTOR [brown or beige adipocyte]
- SIRT6 [nucleus] -> PPARGC1A [nucleus] (transcription/translation)
- Coenzyme A [mitochondria] -- CPT2 [mitochondria]
- CPT2 [mitochondria] leads to Carnitine [mitochondria] (dashed line)
- CPT2 [mitochondria] leads to Acyl-CoA [mitochondria] (dashed line)
- Carnitine [mitochondria] leads to Carnitine [mitochondria] (catalysed by (SLC25A20, SLC25A29); dashed line)
- Carnitine [mitochondria] leads to Acylcarnitine [mitochondria] (catalysed by (SLC25A20, SLC25A29); dashed line)
- Acylcarnitine [mitochondria] leads to Acylcarnitine [mitochondria] (catalysed by (SLC25A20, SLC25A29); dashed line)
- Acylcarnitine [mitochondria] -- CPT2 [mitochondria]
- Acyl-CoA [mitochondria] leads to Acetyl-CoA [mitochondria] (dashed line)
- Acetyl-CoA [mitochondria] leads to [TCA cycle] [mitochondria] (dashed line)
- [TCA cycle] [mitochondria] leads to (NADH, FADH2) (dashed line)
- (NADH, FADH2) leads to Complexes I II III IV [mitochondria] (dashed line)
- Complexes I II III IV [mitochondria] leads to H⁺ [brown or beige adipocyte] (dashed line)
- H⁺ [brown or beige adipocyte] leads to H⁺ [brown or beige adipocyte] (dashed line)
- H⁺ [brown or beige adipocyte] leads to H⁺ [mitochondria] (catalysed by UCP1 [mitochondria]; dashed line)
- H⁺ [brown or beige adipocyte] leads to H⁺ [mitochondria] (catalysed by ATPase [mitochondria]; dashed line)
- ADP [mitochondria] leads to ATP [mitochondria] (catalysed by ATPase [mitochondria]; dashed line)

Also drawn, without a connecting line: H⁺ [mitochondria]

Gene products (106): BMP8A, PRDM16, PLIN1, SLC25A20, RHEB, RPTOR, ZNF516, FGF21, KDM3B, GRB2, PPARGC1A, PRKAG2, PRKG1, RPS6KA1, CPT1A, FRS2, ARID1B, TSC1, PNPLA2, RPS6KB1, CREB3, UCP1, RPS6KA6, MGLL, ADRB3, PRKAG3, KDM1A, MAP3K5, SLC25A29, ATF2, PPARG, ACSL1, SIRT6, GNAS, HRAS, CPT2, PRKACA, RPS6KA2, ACTL6B, RPS6, RPS6KA3, GCG, ADCY1, ADCY2, ADCY3, ADCY5, ADCY6, ADCY7, ADCY8, ADCY9, ADCY4, ADCY10, CNR1, NPR1, KLB, FGFR1, SOS1, L2HGDH, KRAS, NRAS, TSC2, MTOR, MLST8, AKT1S1, RPS6KB2, PRKG2, LIPE, PRKACB, MAP2K3, MAPK14, MAPK11, MAPK13, MAPK12, CREB1, CREB3L4, CREB3L2, CREB3L3, CREB3L1, CREB5, KDM3A, ACTB, SMARCA2, SMARCA4, SMARCB1, SMARCC1, SMARCC2, SMARCD1, SMARCD2, SMARCD3, SMARCE1, ACTG1, DPF3, DPF1, ARID1A, ACTL6A, ACSL3, ACSL4, ACSL5, ACSL6, CPT1B, CPT1C, PRKAA1, PRKAA2, PRKAB1, PRKAB2, PRKAG1

Small molecules: ADP (CHEBI:16761), 2-Arachidonoylglycerol (CHEBI:52392), Glycerol (CHEBI:17754), cAMP (CHEBI:17489), Coenzyme A (CHEBI:15346), NADH (CHEBI:16908), Carnitine (CHEBI:3424), Nicotine (CHEBI:17688), Acyl-CoA (CHEBI:17984), MG (CHEBI:35759), Arachidonylethanolamide (CHEBI:2700), Acylcarnitine (CHEBI:75659), H⁺ (CHEBI:15378), Acetyl-CoA (HMDB0001206), 3,3',5'-Triiodothyronine (CHEBI:11684), TG (CHEBI:75844), cGMP (CHEBI:16356), Estradiol-17beta (CHEBI:16469), FADH2 (CHEBI:17877), ANP (CHEBI:80233), DG (CHEBI:18035), L-noradrenaline (CHEBI:18357), Fatty acid (CHEBI:35366), BNP (CHEBI:80234), ATP (CHEBI:15422), Endocannabinoids (Wikidata Q55282178)

This is the pathway: Thermogenesis
Organism: Bos taurus. WikiPathways WP4321.
This pathway was inferred from Homo sapiens pathway WP4321.gpml (WP4321_r140659) with a 99.0% conversion rate.
Classified as: brown fat cell; electron transport chain pathway; beige adipocyte

Thermogenesis is an essential process of heat production in warm-blooded animals and some plants.

Linked pathways: Regulation of lipolysis in adipocyte; TCA cycle; Electron transport chain; mTOR signaling pathway; cAMP signaling pathway; MAPK signaling pathway; Oxidative phosphorylation
Diagram labels: Lipid droplet; Secreted; Nucleus; Brown or beige adipocyte